# Redox homeostasis > ascorbate-based redox regulation > ascorbate metabolism > L-galactose biosynthesis pathway

Organism: Calamus simplicifolius
Source: MapMan bin assignment (PLAZA 5.0)

Redox homeostasis > ascorbate-based redox regulation > ascorbate metabolism > L-galactose biosynthesis pathway > phosphomannose isomerase (PMI) (3):
CALSI_Maker00017983, CALSI_Maker00006451, CALSI_Maker00039345

Redox homeostasis > ascorbate-based redox regulation > ascorbate metabolism > L-galactose biosynthesis pathway > phosphomannomutase (PMM) (3):
CALSI_Maker00017448, CALSI_Maker00037236, CALSI_Maker00043349

Redox homeostasis > ascorbate-based redox regulation > ascorbate metabolism > L-galactose biosynthesis pathway > GDP-D-mannose pyrophosphorylase (VTC1) (4):
CALSI_Maker00002308, CALSI_Maker00036784, CALSI_Maker00041468, CALSI_Maker00049182

Redox homeostasis > ascorbate-based redox regulation > ascorbate metabolism > L-galactose biosynthesis pathway > GDP-D-mannose-epimerase (GME) (3):
CALSI_Maker00001730, CALSI_Maker00041780, CALSI_Maker00042522

Redox homeostasis > ascorbate-based redox regulation > ascorbate metabolism > L-galactose biosynthesis pathway > GDP-L-galactose phosphorylase (VTC2/5) (7):
CALSI_Maker00001704, CALSI_Maker00028531, CALSI_Maker00032371, CALSI_Maker00033699, CALSI_Maker00038708, CALSI_Maker00040053, CALSI_Maker00043212

Redox homeostasis > ascorbate-based redox regulation > ascorbate metabolism > L-galactose biosynthesis pathway > L-galactose-1-phosphate phosphatase (VTC4) (1):
CALSI_Maker00040913

Redox homeostasis > ascorbate-based redox regulation > ascorbate metabolism > L-galactose biosynthesis pathway > L-galactose dehydrogenase (GalDH) (1):
CALSI_Maker00049872

Redox homeostasis > ascorbate-based redox regulation > ascorbate metabolism > L-galactose biosynthesis pathway > L-galactono-1,4-lactone dehydrogenase (GLDH) (1):
CALSI_Maker00011884

Identifier: 10.5.6.1
Parent bin: Redox homeostasis > ascorbate-based redox regulation > ascorbate metabolism
Child terms with annotated genes: Redox homeostasis > ascorbate-based redox regulation > ascorbate metabolism > L-galactose biosynthesis pathway > phosphomannose isomerase (PMI) (3); Redox homeostasis > ascorbate-based redox regulation > ascorbate metabolism > L-galactose biosynthesis pathway > phosphomannomutase (PMM) (3); Redox homeostasis > ascorbate-based redox regulation > ascorbate metabolism > L-galactose biosynthesis pathway > GDP-D-mannose pyrophosphorylase (VTC1) (4); Redox homeostasis > ascorbate-based redox regulation > ascorbate metabolism > L-galactose biosynthesis pathway > GDP-D-mannose-epimerase (GME) (3); Redox homeostasis > ascorbate-based redox regulation > ascorbate metabolism > L-galactose biosynthesis pathway > GDP-L-galactose phosphorylase (VTC2/5) (7); Redox homeostasis > ascorbate-based redox regulation > ascorbate metabolism > L-galactose biosynthesis pathway > L-galactose-1-phosphate phosphatase (VTC4) (1); Redox homeostasis > ascorbate-based redox regulation > ascorbate metabolism > L-galactose biosynthesis pathway > L-galactose dehydrogenase (GalDH) (1); Redox homeostasis > ascorbate-based redox regulation > ascorbate metabolism > L-galactose biosynthesis pathway > L-galactono-1,4-lactone dehydrogenase (GLDH) (1)
